Organism: Puccinia striiformis f. sp. tritici PST-78. Proteins placed by automatic annotation (unreviewed entries).

Other members. Genes: PSTG_10839 (A0A0L0V908)

Pathway: pyridoxal 5'-phosphate salvage (cofactor metabolism) in Puccinia striiformis f. sp. tritici PST-78.
